AGORA2 Enterococcus hirae ATCC 9790: Fructose and mannose metabolism
Organism: Enterococcus hirae ATCC 9790
14 reactions and 17 genes.

1. L-fucose isomerase, EC 5.3.1.25
   L-fucose ⇌ L-fuculose  (cytosol)
   Genes: g.27747.CDS.546

2. L-fuculokinase, EC 2.7.1.51
   ATP + L-fuculose → ADP + L-Fuculose 1-phosphate + proton  (cytosol)
   Genes: g.27747.CDS.22

3. L-fuculose 1-phosphate aldolase, EC 4.1.2.17
   L-Fuculose 1-phosphate ⇌ Dihydroxyacetone phosphate + (S)-lactaldehyde  (cytosol)
   Genes: g.27747.CDS.701

4. D-Fructose 1-Phosphate D-Glyceraldehyde-3-Phosphate-Lyase, EC 4.1.2.13
   D-Fructose 1-phosphate ⇌ Dihydroxyacetone phosphate + D-Glyceraldehyde  (cytosol)
   Genes: g.27747.CDS.1389 or g.27747.CDS.832 or g.27747.CDS.1006

5. Triokinase, EC 2.7.1.28
   ATP + D-Glyceraldehyde → ADP + Glyceraldehyde 3-phosphate + proton  (cytosol)
   Genes: g.27747.CDS.247 or g.27747.CDS.98

6. Fucokinase, EC 2.7.1.52
   ATP + L-fucose → ADP + L-Fucose 1-phosphate + proton  (cytosol)
   Genes: g.27747.CDS.2337 or g.27747.CDS.2566

7. Hexokinase (D-Mannose:ATP), EC 2.7.1.1, 2.7.1.7
   ATP + D-Mannose → ADP + proton + D-Mannose 6-phosphate  (cytosol)

8. Mannose-6-Phosphate Isomerase, EC 5.3.1.8
   D-Mannose 6-phosphate ⇌ D-Fructose 6-phosphate  (cytosol)
   Genes: g.27747.CDS.362

9. sorbitol-6-phosphate dehydrogenase, EC 1.1.1.140
   Nicotinamide adenine dinucleotide + D-Sorbitol 6-phosphate ⇌ D-Fructose 6-phosphate + proton + Nicotinamide adenine dinucleotide - reduced  (cytosol)
   Genes: g.27747.CDS.2446 or g.27747.CDS.2446

10. UTP:D-Fructose-6-Phosphate 1-Phosphotransferase
   D-Fructose 6-phosphate + UTP → D-Fructose 1,6-bisphosphate + proton + UDP  (cytosol)
   Genes: g.27747.CDS.970 or g.27747.CDS.955

11. Alpha-galactosidase (EC 3.2.1.22)
   Water + mannotriose (beta-1,4) ⇌ D-Galactose + Melibiose  (cytosol)
   Genes: g.27747.CDS.2389

12. xylose isomerase, EC 5.3.1.5
   D-glucose ⇌ D-Fructose  (cytosol)
   Genes: g.27747.CDS.1731

13. Hexokinase (D-Fructose:ATP), EC 2.7.1.1, 2.7.1.4
   ATP + D-Fructose → ADP + D-Fructose 6-phosphate + proton  (cytosol)

14. Ketohexokinase, EC 2.7.1.3
   ATP + D-Fructose → ADP + D-Fructose 1-phosphate + proton  (cytosol)
   Genes: g.27747.CDS.718

Genes: g.27747.CDS.1389, g.27747.CDS.832, g.27747.CDS.1006, g.27747.CDS.546, g.27747.CDS.22, g.27747.CDS.701, g.27747.CDS.2337, g.27747.CDS.2566, g.27747.CDS.718, g.27747.CDS.362, g.27747.CDS.2389, g.27747.CDS.2446, g.27747.CDS.247, g.27747.CDS.98, g.27747.CDS.1731, g.27747.CDS.970, g.27747.CDS.955